# Valine, leucine and isoleucine degradation - Tessaracoccus palaemonis
KEGG pathway tej00280
Organism: Tessaracoccus palaemonis (Prokaryotes > Bacteria > Actinomycetota > Tessaracoccus)
Projected from a reference pathway through KEGG orthologs, so not all of it need apply to this organism.
Only part of this genome's gene assignments is listed here.
Class: Metabolism > Amino acid metabolism

[Propanoyl-CoA metabolism, propanoyl-CoA => succinyl-CoA (module M00741, partly present)]
Step 1: Propanoyl-CoA => (S)-Methylmalonyl-CoA. ATP + Propanoyl-CoA + HCO3- <=> ADP + Orthophosphate + (S)-Methylmalonyl-CoA (R01859, EC 6.4.1.3). Catalysed by acetyl-CoA/propionyl-CoA/long-chain acyl-CoA carboxylase, biotin carboxylase, biotin carboxyl carrier protein: KDB89_04140; propionyl-CoA/long-chain acyl-CoA carboxylase carboxyl transferase subunit: KDB89_04170.
Step 2: (S)-Methylmalonyl-CoA <=> (R)-Methylmalonyl-CoA. (R)-Methylmalonyl-CoA <=> (S)-Methylmalonyl-CoA (R02765, EC 5.1.99.1). Catalysed by methylmalonyl-CoA/ethylmalonyl-CoA epimerase: mce (KDB89_06420).
Step 3: (R)-Methylmalonyl-CoA <=> Succinyl-CoA (R00833, EC 5.4.99.2). Catalysed by methylmalonyl-CoA mutase: mutA (KDB89_12680), scpA (KDB89_12685).

[Further reactions]
* L-Leucine <=> 4-Methyl-2-oxopentanoate. L-Leucine + 2-Oxoglutarate <=> 4-Methyl-2-oxopentanoate + L-Glutamate (R01090, EC 2.6.1.42). Catalysed by branched-chain amino acid aminotransferase: KDB89_13065.
* 4-Methyl-2-oxopentanoate + Thiamin diphosphate => 3-Methyl-1-hydroxybutyl-ThPP. 4-Methyl-2-oxopentanoate + Thiamin diphosphate <=> 3-Methyl-1-hydroxybutyl-ThPP + CO2 (R07601, EC 1.2.4.4). Catalysed by 2-oxoisovalerate dehydrogenase E1 component subunit alpha: pdhA (KDB89_01065); 2-oxoisovalerate dehydrogenase E1 component subunit beta: KDB89_01070; 2-oxoisovalerate dehydrogenase E1 component: KDB89_02240.
* 3-Methyl-1-hydroxybutyl-ThPP + Enzyme N6-(lipoyl)lysine <=> [Dihydrolipoyllysine-residue (2-methylpropanoyl)transferase] S-(3-methylbutanoyl)dihydrolipoyllysine + Thiamin diphosphate (R07602, EC 1.2.4.4). Catalysed by 2-oxoisovalerate dehydrogenase E1 component subunit alpha: pdhA; 2-oxoisovalerate dehydrogenase E1 component subunit beta: KDB89_01070; 2-oxoisovalerate dehydrogenase E1 component: KDB89_02240.
* [Dihydrolipoyllysine-residue (2-methylpropanoyl)transferase] S-(3-methylbutanoyl)dihydrolipoyllysine => 3-Methylbutanoyl-CoA + Enzyme N6-(dihydrolipoyl)lysine. 3-Methylbutanoyl-CoA + Enzyme N6-(dihydrolipoyl)lysine <=> CoA + [Dihydrolipoyllysine-residue (2-methylpropanoyl)transferase] S-(3-methylbutanoyl)dihydrolipoyllysine (R04097, EC 2.3.1.168). Catalysed by 2-oxoisovalerate dehydrogenase E2 component (dihydrolipoyl transacylase): KDB89_01075.
* Enzyme N6-(dihydrolipoyl)lysine => Enzyme N6-(lipoyl)lysine. Enzyme N6-(dihydrolipoyl)lysine + NAD+ <=> Enzyme N6-(lipoyl)lysine + NADH + H+ (R07618, EC 1.8.1.4). Catalysed by dihydrolipoyl dehydrogenase: lpdA (KDB89_02235), lpdA (KDB89_07480).
* 3-Methyl-2-oxobutanoic acid + Thiamin diphosphate => 2-Methyl-1-hydroxypropyl-ThPP. 3-Methyl-2-oxobutanoic acid + Thiamin diphosphate <=> 2-Methyl-1-hydroxypropyl-ThPP + CO2 (R07599, EC 1.2.4.4). Catalysed by 2-oxoisovalerate dehydrogenase E1 component subunit alpha: pdhA; 2-oxoisovalerate dehydrogenase E1 component subunit beta: KDB89_01070; 2-oxoisovalerate dehydrogenase E1 component: KDB89_02240.
* 2-Methyl-1-hydroxypropyl-ThPP + Enzyme N6-(lipoyl)lysine <=> [Dihydrolipoyllysine-residue (2-methylpropanoyl)transferase] S-(2-methylpropanoyl)dihydrolipoyllysine + Thiamin diphosphate (R07600, EC 1.2.4.4). Catalysed by 2-oxoisovalerate dehydrogenase E1 component subunit alpha: pdhA; 2-oxoisovalerate dehydrogenase E1 component subunit beta: KDB89_01070; 2-oxoisovalerate dehydrogenase E1 component: KDB89_02240.
* (S)-3-Methyl-2-oxopentanoic acid + Thiamin diphosphate => 2-Methyl-1-hydroxybutyl-ThPP. (S)-3-Methyl-2-oxopentanoic acid + Thiamin diphosphate <=> 2-Methyl-1-hydroxybutyl-ThPP + CO2 (R07603, EC 1.2.4.4). Catalysed by 2-oxoisovalerate dehydrogenase E1 component subunit alpha: pdhA; 2-oxoisovalerate dehydrogenase E1 component subunit beta: KDB89_01070; 2-oxoisovalerate dehydrogenase E1 component: KDB89_02240.
* Enzyme N6-(lipoyl)lysine + 2-Methyl-1-hydroxybutyl-ThPP => [Dihydrolipoyllysine-residue (2-methylpropanoyl)transferase] S-(2-methylbutanoyl)dihydrolipoyllysine + Thiamin diphosphate. 2-Methyl-1-hydroxybutyl-ThPP + Enzyme N6-(lipoyl)lysine <=> [Dihydrolipoyllysine-residue (2-methylpropanoyl)transferase] S-(2-methylbutanoyl)dihydrolipoyllysine + Thiamin diphosphate (R07604, EC 1.2.4.4). Catalysed by 2-oxoisovalerate dehydrogenase E1 component subunit alpha: pdhA; 2-oxoisovalerate dehydrogenase E1 component subunit beta: KDB89_01070; 2-oxoisovalerate dehydrogenase E1 component: KDB89_02240.
* [Dihydrolipoyllysine-residue (2-methylpropanoyl)transferase] S-(2-methylbutanoyl)dihydrolipoyllysine => (S)-2-Methylbutanoyl-CoA + Enzyme N6-(dihydrolipoyl)lysine. (S)-2-Methylbutanoyl-CoA + Enzyme N6-(dihydrolipoyl)lysine <=> CoA + [Dihydrolipoyllysine-residue (2-methylpropanoyl)transferase] S-(2-methylbutanoyl)dihydrolipoyllysine (R03174, EC 2.3.1.168). Catalysed by 2-oxoisovalerate dehydrogenase E2 component (dihydrolipoyl transacylase): KDB89_01075.
* Acetyl-CoA <=> Acetoacetyl-CoA. 2 Acetyl-CoA <=> CoA + Acetoacetyl-CoA (R00238, EC 2.3.1.9). Catalysed by acetyl-CoA C-acetyltransferase: KDB89_11350.
* [Dihydrolipoyllysine-residue (2-methylpropanoyl)transferase] S-(2-methylpropanoyl)dihydrolipoyllysine => 2-Methylpropanoyl-CoA + Enzyme N6-(dihydrolipoyl)lysine. 2-Methylpropanoyl-CoA + Enzyme N6-(dihydrolipoyl)lysine <=> CoA + [Dihydrolipoyllysine-residue (2-methylpropanoyl)transferase] S-(2-methylpropanoyl)dihydrolipoyllysine (R02662, EC 2.3.1.168). Catalysed by 2-oxoisovalerate dehydrogenase E2 component (dihydrolipoyl transacylase): KDB89_01075.
* L-Valine <=> 3-Methyl-2-oxobutanoic acid. L-Valine + 2-Oxoglutarate <=> 3-Methyl-2-oxobutanoic acid + L-Glutamate (R01214, EC 2.6.1.42). Catalysed by branched-chain amino acid aminotransferase: KDB89_13065.
* 2-Methyl-3-oxopropanoate => Propanoyl-CoA. 2-Methyl-3-oxopropanoate + CoA + NAD+ <=> Propanoyl-CoA + CO2 + NADH + H+ (R00922, EC 1.2.1.27). Catalysed by malonate-semialdehyde dehydrogenase (acetylating) / methylmalonate-semialdehyde dehydrogenase: KDB89_14110.
* L-Isoleucine <=> (S)-3-Methyl-2-oxopentanoic acid. L-Isoleucine + 2-Oxoglutarate <=> (S)-3-Methyl-2-oxopentanoic acid + L-Glutamate (R02199, EC 2.6.1.42). Catalysed by branched-chain amino acid aminotransferase: KDB89_13065.
